Organism: Tardibacter chloracetimidivorans. Proteins placed by automatic annotation (unreviewed entries).

Sub-pathway: menaquinol from 1,4-dihydroxy-2-naphthoate
Step 2 of 2: demethylmenaquinone methyltransferase (EC 2.1.1.163); 2-methoxy-6-polyprenyl-1,4-benzoquinol methylase (EC 2.1.1.201). Genes: ubiE (BSL82_15220, A0A1L3ZXY0)
  a 2-demethylmenaquinol + S-adenosyl-L-methionine = a menaquinol + S-adenosyl-L-homocysteine + H(+) [RHEA:42640]
  a 2-methoxy-6-(all-trans-polyprenyl)benzene-1,4-diol + S-adenosyl-L-methionine = a 5-methoxy-2-methyl-3-(all-trans-polyprenyl)benzene-1,4-diol + S-adenosyl-L-homocysteine + H(+) [RHEA:28286]

Pathway: menaquinone biosynthesis (quinol/quinone metabolism) in Tardibacter chloracetimidivorans.
